Organism: Allium sativum
Source: MapMan bin assignment (PLAZA 5.0)

Ubiquitin protein ligase (1):
Asa6G02090

Protein factor (3):
Asa0G00343, Asa4G00178, Asa8G03798

Regulatory protein factor (3):
Asa5G03163, Asa5G05391, Asa2G02380

Transcription factor (2):
Asa5G04646, Asa6G03543

Transcription factor (1):
Asa3G01451

Protein factor (4):
Asa2G06720, Asa3G03620, Asa6G01130, Asa6G03553

MapMan bin: External stimuli response > gravity > sensing and signalling
Identifier: 26.3.1
Parent bin: External stimuli response > gravity
Child terms with annotated genes: External stimuli response > gravity > sensing and signalling > ubiquitin protein ligase (SGR9) (1); External stimuli response > gravity > sensing and signalling > signalling protein factor (LAZY) (3); External stimuli response > gravity > sensing and signalling > regulatory protein factor (RLD) (3); External stimuli response > gravity > sensing and signalling > transcription factor (SHR) (2); External stimuli response > gravity > sensing and signalling > transcription factor (SCR) (1); External stimuli response > gravity > sensing and signalling > signalling protein factor (ARG1) (4)
